A KEGG organism pathway
Organism: Apilactobacillus kunkeei (Prokaryotes > Bacteria > Bacilli > Apilactobacillus)
Projected from a reference pathway through KEGG orthologs, so not all of it need apply to this organism.

[Reaction sequence 1]
(1) Dimethylallyl diphosphate + Isopentenyl diphosphate => Geranyl diphosphate. Dimethylallyl diphosphate + Isopentenyl diphosphate <=> Diphosphate + Geranyl diphosphate (R01658, EC 2.5.1.1). Catalysed by geranylgeranyl diphosphate synthase, type II: APS55_06465.
(2) Geranyl diphosphate + Isopentenyl diphosphate => trans,trans-Farnesyl diphosphate. Geranyl diphosphate + Isopentenyl diphosphate <=> Diphosphate + trans,trans-Farnesyl diphosphate (R02003, EC 2.5.1.10). Catalysed by geranylgeranyl diphosphate synthase, type II: APS55_06465.
(3) trans,trans-Farnesyl diphosphate + Isopentenyl diphosphate => Geranylgeranyl diphosphate. trans,trans-Farnesyl diphosphate + Isopentenyl diphosphate <=> Diphosphate + Geranylgeranyl diphosphate (R02061, EC 2.5.1.29). Catalysed by geranylgeranyl diphosphate synthase, type II: APS55_06465.

[Reaction sequence 2 (genes listed for only part of it)]
(1) Acetyl-CoA <=> Acetoacetyl-CoA. 2 Acetyl-CoA <=> CoA + Acetoacetyl-CoA (R00238, EC 2.3.1.9). Catalysed by acetyl-CoA C-acetyltransferase: APS55_02395.
(2) Acetoacetyl-CoA + Acetyl-CoA => (S)-3-Hydroxy-3-methylglutaryl-CoA. (S)-3-Hydroxy-3-methylglutaryl-CoA + CoA <=> Acetyl-CoA + H2O + Acetoacetyl-CoA (R01978, EC 2.3.3.10). Catalysed by hydroxymethylglutaryl-CoA synthase: APS55_05790.
(3) (S)-3-Hydroxy-3-methylglutaryl-CoA => (R)-Mevalonate. Reaction R02082. No gene is listed for this step.
(4) (R)-Mevalonate => (R)-5-Phosphomevalonate. ATP + (R)-Mevalonate <=> ADP + (R)-5-Phosphomevalonate (R02245, EC 2.7.1.36). Catalysed by mevalonate kinase: APS55_06680.
(5) (R)-5-Phosphomevalonate => (R)-5-Diphosphomevalonate. ATP + (R)-5-Phosphomevalonate <=> ADP + (R)-5-Diphosphomevalonate (R03245, EC 2.7.4.2). Catalysed by phosphomevalonate kinase: APS55_06670.
(6) (R)-5-Diphosphomevalonate => Isopentenyl diphosphate. ATP + (R)-5-Diphosphomevalonate <=> ADP + Orthophosphate + Isopentenyl diphosphate + CO2 (R01121, EC 4.1.1.33). Catalysed by diphosphomevalonate decarboxylase: APS55_06675.
(7) Isopentenyl diphosphate <=> Dimethylallyl diphosphate (R01123, EC 5.3.3.2). Catalysed by isopentenyl-diphosphate Delta-isomerase: APS55_06665.

[Further reactions]
- (S)-3-Hydroxy-3-methylglutaryl-CoA <=> (R)-Mevalonate. (R)-Mevalonate + CoA + 2 NAD+ <=> (S)-3-Hydroxy-3-methylglutaryl-CoA + 2 NADH + 2 H+ (R02081, EC 1.1.1.88). Catalysed by hydroxymethylglutaryl-CoA reductase: APS55_01385.
- 4-(Cytidine 5'-diphospho)-2-C-methyl-D-erythritol => 2-Phospho-4-(cytidine 5'-diphospho)-2-C-methyl-D-erythritol. 4-(Cytidine 5'-diphospho)-2-C-methyl-D-erythritol + ATP <=> 2-Phospho-4-(cytidine 5'-diphospho)-2-C-methyl-D-erythritol + ADP (R05634, EC 2.7.1.148). Catalysed by 4-diphosphocytidyl-2-C-methyl-D-erythritol kinase: ipk (APS55_01340).
- trans,trans-Farnesyl diphosphate => di-trans,poly-cis-Undecaprenyl diphosphate. trans,trans-Farnesyl diphosphate + 8 Isopentenyl diphosphate <=> di-trans,poly-cis-Undecaprenyl diphosphate + 8 Diphosphate (R06447, EC 2.5.1.31). Catalysed by undecaprenyl diphosphate synthase: APS55_05860.

Name of this pathway: Terpenoid backbone biosynthesis - Apilactobacillus kunkeei
KEGG pathway lku00900
Class: Metabolism > Metabolism of terpenoids and polyketides

[Modules complete in this genome]
- C10-C20 isoprenoid biosynthesis, bacteria (M00364)
